Clade-specific metabolism > Brassicaceae > glucosinolate biosynthesis > secondary modifications > benzoyl-CoA ligase (BZO1)
Actinidia chinensis, MapMan bin assignment (PLAZA 5.0)

Identifier: 30.1.1.10.5
Parent bin: Clade-specific metabolism > Brassicaceae > glucosinolate biosynthesis > secondary modifications

Genes assigned to this bin (3):
- Actinidia17157
- Actinidia28774
- Actinidia40406
